# Glutathione metabolism - Saccharolobus solfataricus P2
KEGG pathway sso00480
Organism: Saccharolobus solfataricus P2 (Prokaryotes > Archaea > Thermoproteota > Saccharolobus)
Projected from a reference pathway through KEGG orthologs, so not all of it need apply to this organism.
Class: Metabolism > Metabolism of other amino acids

Reactions:
  Glutathione => Cys-Gly + L-Glutamate. Glutathione + H2O <=> Cys-Gly + L-Glutamate (R00494, EC 3.4.19.13). Catalysed by gamma-glutamyltranspeptidase / glutathione hydrolase: SSO3216.
  Glutathione + L-Amino acid => (5-L-Glutamyl)-L-amino acid + Cys-Gly. Glutathione + L-Amino acid <=> Cys-Gly + (5-L-Glutamyl)-L-amino acid (R01262, EC 2.3.2.2). Catalysed by gamma-glutamyltranspeptidase / glutathione hydrolase: SSO3216.
  R-S-Glutathione => R-S-Cysteinylglycine + L-Glutamate. R-S-Glutathione + H2O <=> R-S-Cysteinylglycine + L-Glutamate (R03916, EC 2.3.2.2). Catalysed by gamma-glutamyltranspeptidase / glutathione hydrolase: SSO3216.
  NADP+ => NADPH. Isocitrate + NADP+ <=> 2-Oxoglutarate + CO2 + NADPH + H+ (R00267, EC 1.1.1.42). Catalysed by isocitrate dehydrogenase: idh (SSO2182).
  Putrescine => Spermidine. S-Adenosylmethioninamine + Putrescine <=> 5'-Methylthioadenosine + Spermidine (R01920, EC 2.5.1.16). Catalysed by spermidine synthase: SSO0757.
  Cadaverine => Aminopropylcadaverine. S-Adenosylmethioninamine + Cadaverine <=> 5'-Methylthioadenosine + Aminopropylcadaverine (R08359, EC 2.5.1.16). Catalysed by spermidine synthase: SSO0757.

Compounds on the reference map, across all species:
NADPH; NADP+; Acetyl-CoA; L-Glutamate; Glycine; Glutathione; Ascorbate; L-Ornithine; L-Cysteine; Glutathione disulfide; Putrescine; L-Amino acid; Spermidine; gamma-L-Glutamyl-L-cysteine; Spermine; RX; Cys-Gly; Cadaverine; 5-Oxoproline; Trypanothione; R-S-Glutathione; Trypanothione disulfide; Bis-gamma-glutamylcystine; (5-L-Glutamyl)-L-amino acid; Dehydroascorbate; S-Substituted L-cysteine; S-Substituted N-acetyl-L-cysteine; R-S-Cysteinylglycine; Glutathionylspermidine; Glutathionylspermine; Bis(glutathionyl)spermine; Bis(glutathionyl)spermine disulfide; Aminopropylcadaverine; Glutathionylaminopropylcadaverine; Homotrypanothione; Homotrypanothione disulfide; Tryparedoxin; Tryparedoxin disulfide

Related pathways:
  Arginine biosynthesis; Alanine, aspartate and glutamate metabolism; Cysteine and methionine metabolism; Taurine and hypotaurine metabolism; Cyanoamino acid metabolism
